# Motor proteins - Hyaena hyaena (striped hyena)
KEGG pathway hhv04814
Organism: Hyaena hyaena (striped hyena) (Eukaryotes > Animals > Mammals > Carnivora)
Genes are placed on KEGG's reference pathway by orthology. The organism may not use every step.
Class: Cellular Processes > Cell motility

Genes:
KIF7 (120219786): LOW QUALITY PROTEIN: kinesin-like protein KIF7 [K18806]
MYL6B (120219927): myosin light chain 6B [K12751]
MYL6 (120219928): myosin light polypeptide 6 isoform X1 [K12751]
KIF18A (120220095): kinesin-like protein KIF18A [K10401]
KIF13B (120220151): kinesin-like protein KIF13B [K17914]
TUBB6 (120220197): tubulin beta-6 chain isoform X1 [K07375]
DNAH6 (120220495): dynein heavy chain 6, axonemal [K10408]
KIF21A (120220526): kinesin-like protein KIF21A isoform X1 [K24185]
DNAH5 (120220637): dynein heavy chain 5, axonemal [K10408]
KIF20A (120220764): kinesin-like protein KIF20A [K10402]
DNAH10 (120221270): dynein heavy chain 10, axonemal [K10408]
TPM2 (120221291): tropomyosin beta chain isoform X1 [K10374]
ACTR10 (120221344): actin-related protein 10 [K16576]
TPM3 (120221531): tropomyosin alpha-3 chain isoform X1 [K09290]
120221753: dynactin subunit 6-like [K10428]
KIF23 (120221825): kinesin-like protein KIF23 isoform X1 [K17387]
TPM1 (120222174): tropomyosin alpha-1 chain isoform X1 [K10373]
KIF18B (120222266): kinesin-like protein KIF18B isoform X1 [K26156]
MYL5 (120222517): myosin light chain 5 [K12753]
DCTN6 (120222606): dynactin subunit 6 [K10428]
DYNLL1 (120222618): dynein light chain 1, cytoplasmic [K10418]
TUBB (120222655): tubulin beta chain [K07375]
TUBB4B (120222766): tubulin beta-4B chain [K07375]
CENPE (120222820): centromere-associated protein E [K11498]
DYNLT2 (120222979): dynein light chain Tctex-type protein 2 isoform X1 [K25419]
120223012: tubulin alpha-1B chain-like isoform X1 [K07374]
DYNC2H1 (120223082): cytoplasmic dynein 2 heavy chain 1 isoform X1 [K10414]
TUBB4A (120223296): tubulin beta-4A chain [K07375]
KIF3A (120223318): kinesin-like protein KIF3A isoform X1 [K10394]
MYO3A (120223569): myosin-IIIa [K08834; EC 2.7.11.1]
ACTA2 (120223794): actin, aortic smooth muscle [K12313]
CAPZA2 (120223827): F-actin-capping protein subunit alpha-2 [K10364]
DYNC1LI2 (120223967): cytoplasmic dynein 1 light intermediate chain 2 [K10416]
120224347: kinesin-like protein KIF6 [K10397]
MYO1A (120224875): unconventional myosin-Ia [K10356]
TNNI2 (120225509): troponin I, fast skeletal muscle isoform X1 [K12043]
TNNT3 (120225515): troponin T, fast skeletal muscle isoform X1 [K12046]
KIF2B (120225721): kinesin-like protein KIF2B [K10393]
KIF20B (120226572): kinesin-like protein KIF20B isoform X1 [K10402]
120227184: tubulin alpha-1C chain-like [K07374]
120227526: tubulin alpha-4A chain [K07374]
120227529: tubulin alpha chain [K07374]
MYO18B (120227904): unconventional myosin-XVIIIb [K10362]
120228001: kinesin-like protein KIF19 [K26157]
ACTB (120228024): actin, cytoplasmic 1 [K05692]
MYO15B (120228113): myosin XVB [K10361]
DNAH17 (120228213): dynein heavy chain 17, axonemal [K10408]
ACTG1 (120228303): actin, cytoplasmic 2 [K05692]
MYO16 (120228340): unconventional myosin-XVI [K17481]
DYNLRB2 (120228570): LOW QUALITY PROTEIN: dynein light chain roadblock-type 2 [K10419]
MYL9 (120228602): myosin regulatory light polypeptide 9 [K12755]
MYO15A (120228715): unconventional myosin-XV [K10361]
KIF14 (120228834): kinesin-like protein KIF14 [K17915]
KIF21B (120228857): kinesin-like protein KIF21B isoform X1 [K24185]
TNNI1 (120228897): LOW QUALITY PROTEIN: troponin I, slow skeletal muscle [K10371]
120228924: tubulin alpha-8 chain [K07374]
TNNT2 (120228936): troponin T, cardiac muscle isoform X1 [K12045]
TUBB3 (120229069): tubulin beta-3 chain [K07375]
KIF9 (120229316): kinesin-like protein KIF9 isoform X1 [K10397]
KIF15 (120229333): kinesin-like protein KIF15 [K10400]
MYL3 (120229352): myosin light chain 3 [K12749]
KIF1A (120229515): kinesin-like protein KIF1A isoform X1 [K10392]
MYO7A (120229601): unconventional myosin-VIIa [K10359]
MYO5B (120229675): unconventional myosin-Vb isoform X1 [K10357]
CAPZB (120229791): F-actin-capping protein subunit beta isoform X1 [K10365]
KIF17 (120229830): kinesin-like protein KIF17 isoform X1 [K20198]
DNAI2 (120230233): dynein intermediate chain 2, axonemal isoform X1 [K11143]
KIF19 (120230257): kinesin-like protein KIF19 [K26157]
KIF11 (120230629): kinesin-like protein KIF11 isoform X1 [K10398]
MYO1E (120230880): unconventional myosin-Ie [K10356]
KLC4 (120231184): kinesin light chain 4 [K10407]
MYH10 (120231384): myosin-10 isoform X1 [K10352]
120231448: LOW QUALITY PROTEIN: myosin-8-like [K24220]
120231449: myosin-2 isoform X1 [K24220]
120231450: myosin-1 isoform X1 [K24220]
120231451: LOW QUALITY PROTEIN: myosin-4-like [K24220]
120231456: myosin-3 [K24220]
DNAH9 (120231458): dynein heavy chain 9, axonemal [K10408]
120231459: LOW QUALITY PROTEIN: myosin-13-like [K24220]
DNAH2 (120231468): dynein heavy chain 2, axonemal [K10408]
DNAL1 (120231971): dynein light chain 1, axonemal [K10411]
BICDL1 (120231972): BICD family-like cargo adapter 1 isoform X1 [K16756]
DYNC2LI1 (120232013): cytoplasmic dynein 2 light intermediate chain 1 [K10417]
ACTR1B (120232040): beta-centractin [K16575]
KIFC3 (120232131): kinesin-like protein KIFC3 isoform X1 [K10406]
STARD9 (120232249): stAR-related lipid transfer protein 9 [K16491]
DYNLT5 (120232599): tctex1 domain-containing protein 1 [K25421]
DNAI4 (120232602): dynein intermediate chain 4, axonemal [K24723]
MYH11 (120232697): myosin-11 [K10352]
DNAH3 (120232775): dynein heavy chain 3, axonemal [K10408]
DCTN5 (120233293): dynactin subunit 5 [K10427]
MYO1B (120233451): unconventional myosin-Ib isoform X1 [K10356]
KIF1B (120233643): kinesin-like protein KIF1B isoform X1 [K10392]
DNAH8 (120233844): dynein heavy chain 8, axonemal [K10408]
HOOK3 (120233994): protein Hook homolog 3 isoform X1 [K16536]
DNAH14 (120234132): dynein heavy chain 14, axonemal [K10408]
KIFAP3 (120234155): kinesin-associated protein 3 isoform X1 [K25388]
DYNC1I1 (120234434): cytoplasmic dynein 1 intermediate chain 1 isoform X1 [K10415]
120234698: myosin regulatory light polypeptide 9-like [K12757]
TUBB1 (120234871): tubulin beta-1 chain isoform X1 [K07375]
MYO5A (120235010): unconventional myosin-Va isoform X1 [K10357]
MYO5C (120235049): unconventional myosin-Vc [K10357]
KIF26B (120235280): kinesin-like protein KIF26B [K10404]
KIF3B (120235429): kinesin-like protein KIF3B [K20196]
MYO9A (120235488): unconventional myosin-IXa isoform X1 [K10360]
KIF3C (120235813): kinesin-like protein KIF3C [K20197]
DYNLT4 (120236052): tctex1 domain-containing protein 4 [K25420]
KIF2C (120236067): kinesin-like protein KIF2C isoform X1 [K10393]
MYO10 (120236190): unconventional myosin-X isoform X1 [K12559]
DNAH11 (120236208): dynein heavy chain 11, axonemal [K10408]
DYNC1I2 (120236414): cytoplasmic dynein 1 intermediate chain 2 isoform X1 [K10415]
DCTN4 (120236591): dynactin subunit 4 [K10426]
DCTN1 (120236996): dynactin subunit 1 isoform X1 [K04648]
ACTG2 (120237006): actin, gamma-enteric smooth muscle [K12315]
TUBAL3 (120237180): tubulin alpha chain-like 3 isoform X1 [K07374]
KIF12 (120237552): kinesin-like protein KIF12 [K10399]
MYO1H (120237709): unconventional myosin-Ih [K10356]
DYNLL2 (120237744): dynein light chain 2, cytoplasmic [K10418]
ACTA1 (120237834): actin, alpha skeletal muscle [K10354]
120237885: tubulin alpha-1B chain [K07374]
120237886: tubulin alpha-1C chain [K07374]
KIFC1 (120238215): kinesin-like protein KIFC1 isoform X1 [K10405; EC 5.6.1.4]
DNAH12 (120238644): dynein heavy chain 12, axonemal [K10408]
120238803: tubulin alpha-3 chain-like [K07374]
120238829: tubulin alpha-3 chain [K07374]
MYO1G (120238915): unconventional myosin-Ig [K10356]
MYL7 (120238920): myosin regulatory light chain 2, atrial isoform isoform X1 [K12754]
120239085: myosin regulatory light polypeptide 9-like [K12757]
120239090: myosin regulatory light chain 12B [K12757]
TPM4 (120239171): tropomyosin alpha-4 chain isoform X1 [K10375]
MYO9B (120239176): unconventional myosin-IXb isoform X1 [K10360]
MYL10 (120239322): myosin regulatory light chain 10 [K12756]
DNAH1 (120239428): dynein heavy chain 1, axonemal [K10408]
TNNC1 (120239441): troponin C, slow skeletal and cardiac muscles [K05865]
ACTR1A (120239604): alpha-centractin isoform X1 [K16575]
TNNI3 (120239760): troponin I, cardiac muscle [K12044]
TNNT1 (120239770): troponin T, slow skeletal muscle [K10372]
DNALI1 (120239911): axonemal dynein light intermediate polypeptide 1 [K10410]
KIF5C (120240008): kinesin heavy chain [K10396; EC 5.6.1.3]
KLC2 (120240204): kinesin light chain 2 isoform X1 [K10407]
MYH15 (120240268): myosin-15 [K24220]
MYO6 (120240915): LOW QUALITY PROTEIN: unconventional myosin-VI [K10358]
DNAL4 (120241140): dynein light chain 4, axonemal [K10412]
MYH9 (120241162): myosin-9 [K10352]
TUBB2A (120241436): tubulin beta-2A chain isoform X1 [K07375]
BICDL2 (120241577): BICD family-like cargo adapter 2 [K16756]
DNAI3 (120241634): dynein intermediate chain 3, axonemal [K24722]
DCTN3 (120241712): dynactin subunit 3 [K10425]
KIF24 (120241722): kinesin-like protein KIF24 isoform X1 [K10393]
DNAI1 (120241756): dynein intermediate chain 1, axonemal [K10409]
MYH14 (120241792): myosin-14 [K10352]
ACTC1 (120241888): actin, alpha cardiac muscle 1 [K12314]
TUBD1 (120241913): tubulin delta chain isoform X1 [K10390]
KIF22 (120242201): kinesin-like protein KIF22 [K10403]
MYL11 (120242286): myosin regulatory light chain 2, skeletal muscle isoform [K12758]
KIF13A (120242676): kinesin-like protein KIF13A isoform X1 [K17914]
KIF5B (120242748): kinesin-1 heavy chain [K10396; EC 5.6.1.3]
MYH7B (120242770): myosin-7B isoform X1 [K24220]
DYNLRB1 (120242798): dynein light chain roadblock-type 1 [K10419]
120242836: myosin-IIIb [K08834; EC 2.7.11.1]
DNAH7 (120242973): dynein heavy chain 7, axonemal [K10408]
CAPZA3 (120243008): F-actin-capping protein subunit alpha-3 [K10364]
TNNC2 (120243296): troponin C, skeletal muscle [K12042]
KLC3 (120243542): kinesin light chain 3 isoform X1 [K10407]
DYNC1LI1 (120243614): cytoplasmic dynein 1 light intermediate chain 1 [K10416]
MYL1 (120243750): myosin light chain 1/3, skeletal muscle isoform isoform X1 [K05738]
TUBA8 (120243772): tubulin alpha-8 chain [K07374]
KIF27 (120244068): kinesin-like protein KIF27 isoform X1 [K24186]
MYL4 (120244252): myosin light chain 4 isoform X1 [K12750]
DYNC1H1 (120244592): cytoplasmic dynein 1 heavy chain 1 [K10413]
MYO1F (120244832): unconventional myosin-If isoform X1 [K10356]
MYO18A (120244860): unconventional myosin-XVIIIa isoform X1 [K10362]
MYO1D (120245062): unconventional myosin-Id [K10356]
DYNLT1 (120245174): dynein light chain Tctex-type 1 [K10420]
KIF16B (120245184): kinesin-like protein KIF16B [K17916]
TUBE1 (120245252): tubulin epsilon chain isoform X1 [K10391]
MYO1C (120245500): unconventional myosin-Ic isoform X1 [K10356]
MYO7B (120245942): unconventional myosin-VIIb [K21868]
KIF4A (120246065): chromosome-associated kinesin KIF4A isoform X1 [K10395]
KIFC2 (120246552): kinesin-like protein KIFC2 isoform X1 [K10406]
KIF1C (120246888): kinesin-like protein KIF1C [K10392]
120247001: myosin-7 [K17751]
120247013: myosin-6 [K17751]
CAPZA1 (120247132): F-actin-capping protein subunit alpha-1 [K10364]
MYL2 (120247408): myosin regulatory light chain 2, ventricular/cardiac muscle isoform [K10351]
KIF2A (120247591): kinesin-like protein KIF2A isoform X1 [K10393]
KLC1 (120247769): kinesin light chain 1 isoform X1 [K10407]
KIF26A (120247798): kinesin-like protein KIF26A [K10404]
DCTN2 (120248001): dynactin subunit 2 isoform X1 [K10424]
KIF5A (120248003): kinesin heavy chain isoform X1 [K10396; EC 5.6.1.3]
MYO19 (120248110): unconventional myosin-XIX isoform X1 [K25838]
DYNLT3 (120248395): dynein light chain Tctex-type 3 [K10420]
120248428: tubulin gamma-2 chain isoform X1 [K10389]
TUBG1 (120248452): tubulin gamma-1 chain [K10389]
KIF25 (120248689): LOW QUALITY PROTEIN: kinesin-like protein KIF25 [K18627]
